# External stimuli response > pathogen > pattern-triggered immunity (PTI) network > fungal elicitor response > chitin receptor protein kinase (CEBiP)

Organism: Populus trichocarpa
Source: MapMan bin assignment (PLAZA 5.0)

Genes assigned to this bin (2):
- LOC7470441 (lysM domain-containing GPI-anchored protein 2)
- LOC7472083 (lysM domain-containing GPI-anchored protein 2)

Identifier: 26.9.1.2.2
Parent bin: External stimuli response > pathogen > pattern-triggered immunity (PTI) network > fungal elicitor response
